Organism: Amycolatopsis pithecellobii. Proteins placed by automatic annotation (unreviewed entries).

Sub-pathway: malonyl-CoA from acetyl-CoA
Step 1 of 1: acetyl-CoA carboxytransferase (EC 2.1.3.15). Genes: GKO32_20145 (A0A6N7Z6B6), accA (GKO32_30215, A0A6N7Z8R0)
  N(6)-carboxybiotinyl-L-lysyl-[protein] + acetyl-CoA = N(6)-biotinyl-L-lysyl-[protein] + malonyl-CoA [RHEA:54728]

Pathway: malonyl-CoA biosynthesis (lipid metabolism) in Amycolatopsis pithecellobii.
